Clusters of the STRING functional association network
Organism: Terasakiispira papahanaumokuakeensis

PAS domain superfamily, and GGDEF domain: ODC02207.1 (Hypothetical protein); ODC02246.1 (Hypothetical protein); ODC02405.1 (Hypothetical protein); ODC02458.1 (Chemotaxis protein CheW); ODC02483.1 (Hypothetical protein); ODC05125.1 (Hypothetical protein); ODC02534.1 (Hypothetical protein); ODC02605.1 (Diguanylate cyclase); ODC02836.1 (Hypothetical protein); ODC02876.1 (Hypothetical protein); ODC02913.1 (Ammonia permease); ODC05184.1 (Diguanylate cyclase); ODC03029.1 (Histidine kinase); ODC03208.1 (Hypothetical protein); ODC03258.1 (Hypothetical protein); ODC03365.1 (Hypothetical protein); ODC03591.1 (Hypothetical protein); ODC03633.1 (Hypothetical protein); ODC03866.1 (Chemotaxis protein CheW); ODC03983.1 (Hybrid sensor histidine kinase/response regulator); ODC04091.1 (Hypothetical protein); ODC05467.1 (Hypothetical protein); ODC04433.1 (Hypothetical protein); ODC04455.1 (Hypothetical protein); ODC04562.1 (Hypothetical protein); ODC04591.1 (Hypothetical protein); ODC04622.1 (Hypothetical protein); ODC04893.1 (Hypothetical protein); ODC04894.1 (Hypothetical protein)
PAS domain superfamily, and Diguanylate cyclase: ODC02207.1 (Hypothetical protein); ODC02246.1 (Hypothetical protein); ODC02405.1 (Hypothetical protein); ODC05125.1 (Hypothetical protein); ODC02534.1 (Hypothetical protein); ODC02605.1 (Diguanylate cyclase); ODC02836.1 (Hypothetical protein); ODC02876.1 (Hypothetical protein); ODC02913.1 (Ammonia permease); ODC05184.1 (Diguanylate cyclase); ODC03029.1 (Histidine kinase); ODC03208.1 (Hypothetical protein); ODC03591.1 (Hypothetical protein); ODC03633.1 (Hypothetical protein); ODC03866.1 (Chemotaxis protein CheW); ODC03983.1 (Hybrid sensor histidine kinase/response regulator); ODC05467.1 (Hypothetical protein); ODC04433.1 (Hypothetical protein); ODC04455.1 (Hypothetical protein); ODC04562.1 (Hypothetical protein); ODC04591.1 (Hypothetical protein); ODC04622.1 (Hypothetical protein); ODC04893.1 (Hypothetical protein); ODC04894.1 (Hypothetical protein)
Mixed, incl. PAC motif, and HPT domain superfamily: ODC02207.1 (Hypothetical protein); ODC02246.1 (Hypothetical protein); ODC02534.1 (Hypothetical protein); ODC02605.1 (Diguanylate cyclase); ODC02836.1 (Hypothetical protein); ODC02876.1 (Hypothetical protein); ODC02913.1 (Ammonia permease); ODC05184.1 (Diguanylate cyclase); ODC03029.1 (Histidine kinase); ODC03208.1 (Hypothetical protein); ODC03633.1 (Hypothetical protein); ODC03983.1 (Hybrid sensor histidine kinase/response regulator); ODC05467.1 (Hypothetical protein); ODC04455.1 (Hypothetical protein); ODC04622.1 (Hypothetical protein); ODC04893.1 (Hypothetical protein); ODC04894.1 (Hypothetical protein)
PAC motif, and HPT domain superfamily: ODC02246.1 (Hypothetical protein); ODC02534.1 (Hypothetical protein); ODC02605.1 (Diguanylate cyclase); ODC02876.1 (Hypothetical protein); ODC02913.1 (Ammonia permease); ODC05184.1 (Diguanylate cyclase); ODC03983.1 (Hybrid sensor histidine kinase/response regulator); ODC05467.1 (Hypothetical protein); ODC04455.1 (Hypothetical protein); ODC04622.1 (Hypothetical protein); ODC04894.1 (Hypothetical protein)
Mixed, incl. PAS fold-4, and Ammonium transporter: ODC02876.1 (Hypothetical protein); ODC02913.1 (Ammonia permease); ODC05184.1 (Diguanylate cyclase); ODC03983.1 (Hybrid sensor histidine kinase/response regulator); ODC04455.1 (Hypothetical protein); ODC04894.1 (Hypothetical protein)
Translocation, and SRP54-type protein, helical bundle domain: ffh (Signal recognition particle protein); secF (Protein-export membrane protein SecF); secD (Protein-export membrane protein SecD); yajC (Preprotein translocase subunit YajC); ftsY (Signal recognition particle-docking protein FtsY); secA (Preprotein translocase subunit SecA); secE (Preprotein translocase subunit SecE); secB (Protein-export chaperone SecB); yidC (Membrane protein insertase YidC); ODC04860.1 (Preprotein translocase subunit SecG)
Protein-transporting ATPase activity, and Protein transport by the Sec complex: secF (Protein-export membrane protein SecF); secD (Protein-export membrane protein SecD); secE (Preprotein translocase subunit SecE); yidC (Membrane protein insertase YidC); ODC04860.1 (Preprotein translocase subunit SecG)
Bacterial chemotaxis: ODC02459.1 (Chemotaxis protein); ODC02482.1 (Hypothetical protein); ODC02603.1 (Hypothetical protein); ODC02904.1 (Hypothetical protein); ODC03278.1 (Hypothetical protein); ODC03279.1 (Two-component system response regulator); ODC03281.1 (Chemotaxis protein CheA); ODC03282.1 (Hypothetical protein); ODC03283.1 (Chemotaxis protein CheW); ODC03284.1 (Chemotaxis protein); cheB (Chemotaxis response regulator protein-glutamate methylesterase); cheD (Hypothetical protein); ODC03425.1 (Chemotaxis protein CheW); ODC03636.1 (Hypothetical protein); ODC03967.1 (Hypothetical protein); ODC04024.1 (Chemotaxis protein); ODC04137.1 (Chemotaxis protein CheW); ODC05419.1 (Hypothetical protein); cheB-2 (Chemotaxis response regulator protein-glutamate methylesterase); ODC04139.1 (Chemotaxis protein CheA); ODC04140.1 (Hypothetical protein); ODC04141.1 (Histidine kinase); ODC04303.1 (Hypothetical protein); ODC04353.1 (Chemotaxis protein)
Mixed, incl. CheW-like domain, and Protein-glutamine glutaminase activity: ODC02459.1 (Chemotaxis protein); ODC03278.1 (Hypothetical protein); ODC03279.1 (Two-component system response regulator); ODC03281.1 (Chemotaxis protein CheA); ODC03282.1 (Hypothetical protein); ODC03283.1 (Chemotaxis protein CheW); ODC03284.1 (Chemotaxis protein); cheB (Chemotaxis response regulator protein-glutamate methylesterase); cheD (Hypothetical protein); ODC03425.1 (Chemotaxis protein CheW); ODC03967.1 (Hypothetical protein); ODC04024.1 (Chemotaxis protein); ODC04137.1 (Chemotaxis protein CheW); ODC05419.1 (Hypothetical protein); cheB-2 (Chemotaxis response regulator protein-glutamate methylesterase); ODC04139.1 (Chemotaxis protein CheA); ODC04140.1 (Hypothetical protein); ODC04141.1 (Histidine kinase); ODC04353.1 (Chemotaxis protein)
Mixed, incl. CheW-like domain, and CheB methylesterase: ODC02459.1 (Chemotaxis protein); ODC03967.1 (Hypothetical protein); ODC04024.1 (Chemotaxis protein); ODC04137.1 (Chemotaxis protein CheW); ODC05419.1 (Hypothetical protein); cheB-2 (Chemotaxis response regulator protein-glutamate methylesterase); ODC04353.1 (Chemotaxis protein)
CheW-like domain, and CheB methylesterase: ODC03281.1 (Chemotaxis protein CheA); ODC03282.1 (Hypothetical protein); ODC03283.1 (Chemotaxis protein CheW); ODC03284.1 (Chemotaxis protein); cheB (Chemotaxis response regulator protein-glutamate methylesterase)
Two-component regulatory system, and Peptidyl-histidine modification: ODC02206.1 (Hypothetical protein); ODC02247.1 (DNA-binding response regulator); ODC02248.1 (Hypothetical protein); ODC02344.1 (Hypothetical protein); ODC05160.1 (DNA-binding response regulator); ODC02766.1 (Hypothetical protein); ODC03203.1 (DNA-binding response regulator); ODC05242.1 (Histidine kinase); ODC03414.1 (Hypothetical protein); ODC04356.1 (DNA-binding response regulator); ODC04357.1 (Hypothetical protein); ODC04427.1 (Hypothetical protein); ODC04428.1 (DNA-binding response regulator); ODC05484.1 (DNA-binding response regulator); ODC05485.1 (Hypothetical protein); ODC05507.1 (Hypothetical protein); ODC04944.1 (Hypothetical protein); ODC05548.1 (Phosphate regulon sensor histidine kinase PhoR); ODC04945.1 (Phosphate regulon transcriptional regulatory protein PhoB)
Two-component regulatory system, and Phosphoprotein phosphatase activity: ODC02206.1 (Hypothetical protein); ODC02344.1 (Hypothetical protein); ODC05160.1 (DNA-binding response regulator); ODC02766.1 (Hypothetical protein); ODC03414.1 (Hypothetical protein); ODC04356.1 (DNA-binding response regulator); ODC04357.1 (Hypothetical protein); ODC05507.1 (Hypothetical protein); ODC04944.1 (Hypothetical protein); ODC05548.1 (Phosphate regulon sensor histidine kinase PhoR); ODC04945.1 (Phosphate regulon transcriptional regulatory protein PhoB)
Cache domain, and Diguanylate cyclase activity: ODC02206.1 (Hypothetical protein); ODC02344.1 (Hypothetical protein); ODC03414.1 (Hypothetical protein); ODC05507.1 (Hypothetical protein); ODC04944.1 (Hypothetical protein)
Sigma-54 interaction domain, conserved site, and DNA-binding transcription activator activity: ODC02355.1 (Two-component system response regulator GlrR); ODC05103.1 (Hypothetical protein); ODC05140.1 (RNA polymerase factor sigma-54); ODC05289.1 (Histidine kinase); ODC04157.1 (Sigma-54-dependent Fis family transcriptional regulator); ODC04158.1 (Hypothetical protein); ODC04298.1 (Sigma-54-dependent Fis family transcriptional regulator); ODC05451.1 (Nitric oxide reductase transcription regulator); ODC04520.1 (PAS domain-containing sensor histidine kinase); ntrC (Nitrogen regulation protein NR(I))
Sigma-54 interaction domain, ATP-binding site 1, and DNA-binding transcription activator activity: ODC05140.1 (RNA polymerase factor sigma-54); ODC05289.1 (Histidine kinase); ODC05451.1 (Nitric oxide reductase transcription regulator); ODC04520.1 (PAS domain-containing sensor histidine kinase); ntrC (Nitrogen regulation protein NR(I))
Two-component sensor kinase N-terminal, and Bacterial extracellular solute-binding protein: ODC02239.1 (ABC transporter substrate-binding protein); ODC02240.1 (Histidine kinase); ODC02241.1 (DNA-binding response regulator); ODC03660.1 (DNA-binding response regulator); ODC03661.1 (Hypothetical protein); ODC05320.1 (Hypothetical protein)
Transcription regulator LuxR, C-terminal, and Histidine kinase: ODC02221.1 (Two-component system response regulator); ODC02222.1 (ATPase); ODC02278.1 (Hypothetical protein); ODC03415.1 (DNA-binding response regulator); ODC03500.1 (N-acylhomoserine lactone synthase); ODC03501.1 (LuxR family transcriptional regulator); ODC03984.1 (DNA-binding response regulator); ODC04345.1 (Two-component response regulator NarL); ODC04346.1 (Hypothetical protein); ODC04507.1 (Hypothetical protein); ODC05025.1 (Hypothetical protein)
Transcription regulator LuxR, C-terminal, and Histidine kinase: ODC02221.1 (Two-component system response regulator); ODC02222.1 (ATPase); ODC03415.1 (DNA-binding response regulator); ODC04345.1 (Two-component response regulator NarL); ODC04346.1 (Hypothetical protein); ODC05025.1 (Hypothetical protein)
Aminoacyl-tRNA synthetase, and Amidase: lysS (lysine--tRNA ligase); valS (valine--tRNA ligase); gatB (aspartyl/glutamyl-tRNA amidotransferase subunit B); gatA (aspartyl/glutamyl-tRNA amidotransferase subunit A); gatC (asparaginyl/glutamyl-tRNA amidotransferase subunit C); ODC02803.1 (Amidase); metG (methionine--tRNA ligase); aspS (aspartate--tRNA ligase); proS (proline--tRNA ligase); pheS (phenylalanine--tRNA ligase subunit alpha); pheT (phenylalanine--tRNA ligase subunit beta); glnS (glutamine--tRNA ligase); serS (serine--tRNA ligase); ODC03791.1 (Amidase); gltX (glutamate--tRNA ligase); leuS (leucine--tRNA ligase); argS (arginine--tRNA ligase); ileS (isoleucine--tRNA ligase); tyrS (tyrosine--tRNA ligase); glyQ (glycine--tRNA ligase subunit alpha); glyS (glycine--tRNA ligase subunit beta)
Mixed, incl. Regulation of cell motility, and Cyclic nucleotide-binding domain: ODC03042.1 (Hypothetical protein); ODC03053.1 (Hypothetical protein); ODC03292.1 (Hypothetical protein); ODC03326.1 (Hypothetical protein); ODC03457.1 (Hypothetical protein); ODC03742.1 (Hypothetical protein); ODC03747.1 (Hypothetical protein); ODC03878.1 (Hypothetical protein); ODC03913.1 (Hypothetical protein); ODC04048.1 (Transcriptional regulator); ODC04115.1 (Hypothetical protein); ODC04206.1 (Hypothetical protein); ODC04207.1 (MBL fold metallo-hydrolase); ODC04410.1 (Diguanylate phosphodiesterase); ODC04695.1 (Hypothetical protein); ODC04722.1 (Hypothetical protein); ODC04842.1 (Hypothetical protein); ODC04844.1 (Hypothetical protein)
Diguanylate cyclase activity, and HD-GYP domain: ODC03042.1 (Hypothetical protein); ODC03053.1 (Hypothetical protein); ODC03326.1 (Hypothetical protein); ODC03742.1 (Hypothetical protein); ODC03747.1 (Hypothetical protein); ODC03878.1 (Hypothetical protein); ODC03913.1 (Hypothetical protein); ODC04115.1 (Hypothetical protein); ODC04410.1 (Diguanylate phosphodiesterase); ODC04722.1 (Hypothetical protein)
Mixed, incl. Response to light stimulus, and Type III secretion system flagellar brake protein YcgR, PilZN domain: ODC03742.1 (Hypothetical protein); ODC03878.1 (Hypothetical protein); ODC03913.1 (Hypothetical protein); ODC04115.1 (Hypothetical protein); ODC04410.1 (Diguanylate phosphodiesterase)
Crp-type HTH domain, and Positive regulation of locomotion: ODC03292.1 (Hypothetical protein); ODC04048.1 (Transcriptional regulator); ODC04695.1 (Hypothetical protein); ODC04842.1 (Hypothetical protein); ODC04844.1 (Hypothetical protein)
Aminoacyl-tRNA synthetase, class I, conserved site, and phenylalanyl-tRNA aminoacylation: lysS (lysine--tRNA ligase); metG (methionine--tRNA ligase); proS (proline--tRNA ligase); pheS (phenylalanine--tRNA ligase subunit alpha); pheT (phenylalanine--tRNA ligase subunit beta); gltX (glutamate--tRNA ligase); leuS (leucine--tRNA ligase); argS (arginine--tRNA ligase); ileS (isoleucine--tRNA ligase); tyrS (tyrosine--tRNA ligase)
Flagellar assembly: ODC05084.1 (Derived by automated computational analysis using gene prediction meth); ODC02363.1 (Hypothetical protein); ODC02454.1 (Hypothetical protein); ODC02455.1 (Hypothetical protein); ODC02456.1 (Flagellar biosynthesis anti-sigma factor FlgM); ODC02457.1 (Flagella basal body P-ring formation protein FlgA); ODC03403.1 (Hypothetical protein); ODC03404.1 (Flagellar motor protein PomA); ODC04135.1 (Hypothetical protein); ODC04136.1 (Hypothetical protein); fliA (RNA polymerase sigma factor FliA); ODC04143.1 (Flagellar biosynthesis protein FlhF); flhA (Flagellar biosynthesis protein FlhA); flhB (Flagellar biosynthesis protein FlhB); ODC04146.1 (Flagellar biosynthetic protein FliR); fliQ (Flagellar export apparatus protein FliQ); fliP (Flagellar biosynthetic protein FliP); ODC04148.1 (Flagellar biosynthetic protein FliO); ODC05422.1 (Flagellar motor switch protein FliN); ODC04149.1 (Flagellar motor switch protein FliM); ODC04150.1 (Hypothetical protein); ODC04151.1 (Hypothetical protein); ODC04152.1 (Flagellar export protein FliJ); ODC04153.1 (Flagellar protein export ATPase FliI); ODC04154.1 (Hypothetical protein); ODC04155.1 (Flagellar motor switch protein FliG); ODC05423.1 (Flagellar M-ring protein FliF); fliE (Flagellar hook-basal body complex protein FliE); BFW38_12165 (Integrase); ODC04169.1 (Hypothetical protein); ODC04170.1 (Hypothetical protein); ODC04171.1 (Flagellar export chaperone FliS); ODC04172.1 (Flagellin); ODC04173.1 (Flagellar export chaperone FliS); ODC04175.1 (Flagellar hook-associated protein 3); ODC04176.1 (Flagellar hook-associated protein FlgK); ODC04177.1 (Flagellar rod assembly protein/muramidase FlgJ); flgI (Flagellar biosynthesis protein FlgI); flgH (Flagellar basal body L-ring protein); ODC04179.1 (Flagellar basal-body rod protein FlgG); ODC04180.1 (Flagellar basal-body rod protein FlgF); ODC04181.1 (Flagellar hook protein FlgE); ODC04182.1 (Hypothetical protein); ODC04183.1 (Flagellar basal body rod protein FlgC); ODC04184.1 (Flagellar basal-body rod protein FlgB); ODC04196.1 (Flagellar motor stator protein MotA); ODC04197.1 (Hypothetical protein); ODC04957.1 (Flagellar motor protein PomA); ODC04958.1 (Flagellar motor protein MotB)
Flagellar assembly: ODC02363.1 (Hypothetical protein); ODC02456.1 (Flagellar biosynthesis anti-sigma factor FlgM); ODC02457.1 (Flagella basal body P-ring formation protein FlgA); ODC03403.1 (Hypothetical protein); ODC03404.1 (Flagellar motor protein PomA); ODC04135.1 (Hypothetical protein); fliA (RNA polymerase sigma factor FliA); flhA (Flagellar biosynthesis protein FlhA); flhB (Flagellar biosynthesis protein FlhB); ODC04146.1 (Flagellar biosynthetic protein FliR); fliQ (Flagellar export apparatus protein FliQ); fliP (Flagellar biosynthetic protein FliP); ODC04148.1 (Flagellar biosynthetic protein FliO); ODC05422.1 (Flagellar motor switch protein FliN); ODC04149.1 (Flagellar motor switch protein FliM); ODC04150.1 (Hypothetical protein); ODC04151.1 (Hypothetical protein); ODC04152.1 (Flagellar export protein FliJ); ODC04153.1 (Flagellar protein export ATPase FliI); ODC04154.1 (Hypothetical protein); ODC04155.1 (Flagellar motor switch protein FliG); ODC05423.1 (Flagellar M-ring protein FliF); fliE (Flagellar hook-basal body complex protein FliE); BFW38_12165 (Integrase); ODC04169.1 (Hypothetical protein); ODC04170.1 (Hypothetical protein); ODC04171.1 (Flagellar export chaperone FliS); ODC04172.1 (Flagellin); ODC04173.1 (Flagellar export chaperone FliS); ODC04175.1 (Flagellar hook-associated protein 3); ODC04176.1 (Flagellar hook-associated protein FlgK); ODC04177.1 (Flagellar rod assembly protein/muramidase FlgJ); flgI (Flagellar biosynthesis protein FlgI); flgH (Flagellar basal body L-ring protein); ODC04179.1 (Flagellar basal-body rod protein FlgG); ODC04180.1 (Flagellar basal-body rod protein FlgF); ODC04181.1 (Flagellar hook protein FlgE); ODC04182.1 (Hypothetical protein); ODC04183.1 (Flagellar basal body rod protein FlgC); ODC04184.1 (Flagellar basal-body rod protein FlgB); ODC04196.1 (Flagellar motor stator protein MotA); ODC04197.1 (Hypothetical protein); ODC04957.1 (Flagellar motor protein PomA); ODC04958.1 (Flagellar motor protein MotB)
Cilium, and Bacterial-type flagellum hook: ODC02363.1 (Hypothetical protein); ODC02456.1 (Flagellar biosynthesis anti-sigma factor FlgM); ODC02457.1 (Flagella basal body P-ring formation protein FlgA); ODC04135.1 (Hypothetical protein); fliA (RNA polymerase sigma factor FliA); flhA (Flagellar biosynthesis protein FlhA); flhB (Flagellar biosynthesis protein FlhB); ODC04146.1 (Flagellar biosynthetic protein FliR); fliQ (Flagellar export apparatus protein FliQ); fliP (Flagellar biosynthetic protein FliP); ODC04148.1 (Flagellar biosynthetic protein FliO); ODC05422.1 (Flagellar motor switch protein FliN); ODC04149.1 (Flagellar motor switch protein FliM); ODC04150.1 (Hypothetical protein); ODC04151.1 (Hypothetical protein); ODC04152.1 (Flagellar export protein FliJ); ODC04153.1 (Flagellar protein export ATPase FliI); ODC04154.1 (Hypothetical protein); ODC04155.1 (Flagellar motor switch protein FliG); ODC05423.1 (Flagellar M-ring protein FliF); fliE (Flagellar hook-basal body complex protein FliE); BFW38_12165 (Integrase); ODC04170.1 (Hypothetical protein); ODC04171.1 (Flagellar export chaperone FliS); ODC04175.1 (Flagellar hook-associated protein 3); ODC04176.1 (Flagellar hook-associated protein FlgK); ODC04177.1 (Flagellar rod assembly protein/muramidase FlgJ); flgI (Flagellar biosynthesis protein FlgI); flgH (Flagellar basal body L-ring protein); ODC04179.1 (Flagellar basal-body rod protein FlgG); ODC04180.1 (Flagellar basal-body rod protein FlgF); ODC04181.1 (Flagellar hook protein FlgE); ODC04182.1 (Hypothetical protein); ODC04183.1 (Flagellar basal body rod protein FlgC); ODC04184.1 (Flagellar basal-body rod protein FlgB); ODC04196.1 (Flagellar motor stator protein MotA); ODC04197.1 (Hypothetical protein); ODC04957.1 (Flagellar motor protein PomA); ODC04958.1 (Flagellar motor protein MotB)
Cilium, and Flagellar basal body-associated protein FliL: ODC02363.1 (Hypothetical protein); ODC02456.1 (Flagellar biosynthesis anti-sigma factor FlgM); ODC02457.1 (Flagella basal body P-ring formation protein FlgA); fliA (RNA polymerase sigma factor FliA); flhA (Flagellar biosynthesis protein FlhA); flhB (Flagellar biosynthesis protein FlhB); ODC04146.1 (Flagellar biosynthetic protein FliR); fliQ (Flagellar export apparatus protein FliQ); fliP (Flagellar biosynthetic protein FliP); ODC04148.1 (Flagellar biosynthetic protein FliO); ODC05422.1 (Flagellar motor switch protein FliN); ODC04149.1 (Flagellar motor switch protein FliM); ODC04150.1 (Hypothetical protein); ODC04151.1 (Hypothetical protein); ODC04152.1 (Flagellar export protein FliJ); ODC04153.1 (Flagellar protein export ATPase FliI); ODC04154.1 (Hypothetical protein); ODC04155.1 (Flagellar motor switch protein FliG); ODC05423.1 (Flagellar M-ring protein FliF); fliE (Flagellar hook-basal body complex protein FliE); BFW38_12165 (Integrase); ODC04170.1 (Hypothetical protein); ODC04171.1 (Flagellar export chaperone FliS); ODC04175.1 (Flagellar hook-associated protein 3); ODC04176.1 (Flagellar hook-associated protein FlgK); ODC04177.1 (Flagellar rod assembly protein/muramidase FlgJ); flgI (Flagellar biosynthesis protein FlgI); flgH (Flagellar basal body L-ring protein); ODC04179.1 (Flagellar basal-body rod protein FlgG); ODC04180.1 (Flagellar basal-body rod protein FlgF); ODC04181.1 (Flagellar hook protein FlgE); ODC04182.1 (Hypothetical protein); ODC04183.1 (Flagellar basal body rod protein FlgC); ODC04184.1 (Flagellar basal-body rod protein FlgB)
Cilium: flhA (Flagellar biosynthesis protein FlhA); flhB (Flagellar biosynthesis protein FlhB); ODC04146.1 (Flagellar biosynthetic protein FliR); fliQ (Flagellar export apparatus protein FliQ); fliP (Flagellar biosynthetic protein FliP); ODC05422.1 (Flagellar motor switch protein FliN); ODC04149.1 (Flagellar motor switch protein FliM); ODC04153.1 (Flagellar protein export ATPase FliI); ODC04154.1 (Hypothetical protein); ODC04155.1 (Flagellar motor switch protein FliG); ODC05423.1 (Flagellar M-ring protein FliF); fliE (Flagellar hook-basal body complex protein FliE); BFW38_12165 (Integrase); ODC04170.1 (Hypothetical protein); ODC04171.1 (Flagellar export chaperone FliS); ODC04175.1 (Flagellar hook-associated protein 3); ODC04176.1 (Flagellar hook-associated protein FlgK); ODC04177.1 (Flagellar rod assembly protein/muramidase FlgJ); flgI (Flagellar biosynthesis protein FlgI); flgH (Flagellar basal body L-ring protein); ODC04179.1 (Flagellar basal-body rod protein FlgG); ODC04180.1 (Flagellar basal-body rod protein FlgF); ODC04181.1 (Flagellar hook protein FlgE); ODC04182.1 (Hypothetical protein); ODC04183.1 (Flagellar basal body rod protein FlgC); ODC04184.1 (Flagellar basal-body rod protein FlgB)
Bacterial-type flagellum basal body, and Bacterial flagellum biogenesis: flhA (Flagellar biosynthesis protein FlhA); flhB (Flagellar biosynthesis protein FlhB); ODC04146.1 (Flagellar biosynthetic protein FliR); fliQ (Flagellar export apparatus protein FliQ); fliP (Flagellar biosynthetic protein FliP); ODC05422.1 (Flagellar motor switch protein FliN); ODC04149.1 (Flagellar motor switch protein FliM); ODC04153.1 (Flagellar protein export ATPase FliI); ODC04154.1 (Hypothetical protein); ODC04155.1 (Flagellar motor switch protein FliG); ODC05423.1 (Flagellar M-ring protein FliF); fliE (Flagellar hook-basal body complex protein FliE); ODC04177.1 (Flagellar rod assembly protein/muramidase FlgJ); flgI (Flagellar biosynthesis protein FlgI); flgH (Flagellar basal body L-ring protein); ODC04179.1 (Flagellar basal-body rod protein FlgG); ODC04180.1 (Flagellar basal-body rod protein FlgF); ODC04181.1 (Flagellar hook protein FlgE); ODC04182.1 (Hypothetical protein); ODC04183.1 (Flagellar basal body rod protein FlgC); ODC04184.1 (Flagellar basal-body rod protein FlgB)
Aminoacyl-tRNA synthetase, class Ia, anticodon-binding: metG (methionine--tRNA ligase); proS (proline--tRNA ligase); leuS (leucine--tRNA ligase); argS (arginine--tRNA ligase); ileS (isoleucine--tRNA ligase)
Bacterial flagellum, and Mannosyl-glycoprotein endo-beta-N-acetylglucosaminidase: ODC05422.1 (Flagellar motor switch protein FliN); ODC04149.1 (Flagellar motor switch protein FliM); ODC04153.1 (Flagellar protein export ATPase FliI); ODC04154.1 (Hypothetical protein); ODC04155.1 (Flagellar motor switch protein FliG); ODC05423.1 (Flagellar M-ring protein FliF); fliE (Flagellar hook-basal body complex protein FliE); ODC04177.1 (Flagellar rod assembly protein/muramidase FlgJ); flgI (Flagellar biosynthesis protein FlgI); flgH (Flagellar basal body L-ring protein); ODC04179.1 (Flagellar basal-body rod protein FlgG); ODC04180.1 (Flagellar basal-body rod protein FlgF); ODC04181.1 (Flagellar hook protein FlgE); ODC04182.1 (Hypothetical protein); ODC04183.1 (Flagellar basal body rod protein FlgC); ODC04184.1 (Flagellar basal-body rod protein FlgB)
